Pathway: Penicillin and cephalosporin biosynthesis - Marinithermus hydrothermalis
KEGG pathway mhd00311
Organism: Marinithermus hydrothermalis (Prokaryotes > Bacteria > Deinococcota > Marinithermus)
Projected from a reference pathway through KEGG orthologs, so not all of it need apply to this organism.
Class: Metabolism > Biosynthesis of other secondary metabolites

[Reactions]
* Penicillin => 6-Aminopenicillanate. Penicillin + H2O <=> Carboxylate + 6-Aminopenicillanate (R02170, EC 3.5.1.11). Catalysed by penicillin G amidase: Marky_1954.

[Other genes on the map]
* Marky_2050: peptidase C45 acyl-coenzyme A:6-aminopenicillanic acid acyl-transferase [K19200]
